N-acetylneuraminate degradation in Streptomyces griseoloalbus

Class: Amino-sugar metabolism. Proteins placed by automatic annotation (unreviewed entries).

Sub-pathway: D-fructose 6-phosphate from N-acetylneuraminate
Step 5 of 5: glucosamine-6-phosphate deaminase (EC 3.5.99.6). Genes: nagB (FHS32_004823, A0A7W8BTA9)
  alpha-D-glucosamine 6-phosphate + H2O = beta-D-fructose 6-phosphate + NH4(+) [RHEA:12172]
